Pathway: Arginine and proline metabolism - Bacteroidales bacterium CF
KEGG pathway bacc00330
Organism: Bacteroidales bacterium CF (Prokaryotes > Bacteria > Bacteroidota > unclassified Bacteroidales)
The steps and any description are KEGG's general ones. This genome's genes are matched to them by orthology.
Class: Metabolism > Amino acid metabolism

Polyamine biosynthesis, arginine => agmatine => putrescine => spermidine (module M00133, partly present)
Step 1: L-Arginine => Agmatine. L-Arginine <=> Agmatine + CO2 (R00566, EC 4.1.1.19). Catalysed by arginine decarboxylase: speA (BRDCF_p1023).
Step 2: Agmatine => Putrescine. Agmatine + H2O <=> Putrescine + Urea (R01157, EC 3.5.3.11). Catalysed by agmatinase: BRDCF_p472.
Step 3: New starting compound: S-Adenosyl-L-methionine => S-Adenosylmethioninamine. Reaction R00178. No gene is listed for this step.
Step 4: S-Adenosylmethioninamine + Putrescine => Spermidine. Reaction R01920. No gene is listed for this step.

Further reactions
- N4-Acetylaminobutanal => 4-Acetamidobutanoate. N4-Acetylaminobutanal + NAD+ + H2O <=> 4-Acetamidobutanoate + NADH + H+ (R05050, EC 1.2.1.3). Catalysed by aldehyde dehydrogenase (NAD+): ywdH (BRDCF_p1709).
- L-Ornithine <=> L-Glutamate 5-semialdehyde. L-Ornithine + 2-Oxoglutarate <=> L-Glutamate 5-semialdehyde + L-Glutamate (R00667, EC 2.6.1.13). Catalysed by ornithine--oxo-acid transaminase: rocD (BRDCF_p2079).
- L-Glutamate 5-semialdehyde => L-Glutamate. L-Glutamate 5-semialdehyde + NADP+ + H2O <=> L-Glutamate + NADPH + H+ (R13148, EC 1.2.1.88). Catalysed by 1-pyrroline-5-carboxylate dehydrogenase: rocA1 (BRDCF_p1091).
- 4-Aminobutyraldehyde => 4-Aminobutanoate. 4-Aminobutyraldehyde + NADP+ + H2O <=> 4-Aminobutanoate + NADPH + H+ (R01986, EC 1.2.1.3). Catalysed by aldehyde dehydrogenase (NAD+): ywdH.
- 4-Aminobutyraldehyde => 4-Aminobutanoate. 4-Aminobutyraldehyde + NAD+ + H2O <=> 4-Aminobutanoate + NADH + H+ (R02549, EC 1.2.1.3). Catalysed by aldehyde dehydrogenase (NAD+): ywdH.
- Creatinine <=> Creatine. Creatinine + H2O <=> Creatine (R01884, EC 3.5.2.10). Catalysed by creatinine amidohydrolase: crnA (BRDCF_p1645), BRDCF_p808.
- L-Glutamate 5-semialdehyde => L-Glutamate. L-Glutamate 5-semialdehyde + NAD+ + H2O <=> L-Glutamate + NADH + H+ (R00245, EC 1.2.1.88). Catalysed by 1-pyrroline-5-carboxylate dehydrogenase: rocA1.
- (S)-1-Pyrroline-5-carboxylate => L-Glutamate. (S)-1-Pyrroline-5-carboxylate + NAD+ + 2 H2O <=> L-Glutamate + NADH + H+ (R00707, EC 1.2.1.88). Catalysed by 1-pyrroline-5-carboxylate dehydrogenase: rocA1.
- L-4-Hydroxyglutamate semialdehyde => L-erythro-4-Hydroxyglutamate. L-erythro-4-Hydroxyglutamate + NADH + H+ <=> L-4-Hydroxyglutamate semialdehyde + NAD+ + H2O (R05051, EC 1.2.1.88). Catalysed by 1-pyrroline-5-carboxylate dehydrogenase: rocA1.
- L-erythro-4-Hydroxyglutamate => (4R)-4-Hydroxy-2-oxoglutarate. L-erythro-4-Hydroxyglutamate + 2-Oxoglutarate <=> (4R)-4-Hydroxy-2-oxoglutarate + L-Glutamate (R05052, EC 2.6.1.1). Catalysed by aspartate aminotransferase: yugH (BRDCF_p1326).
- L-1-Pyrroline-3-hydroxy-5-carboxylate => L-erythro-4-Hydroxyglutamate. L-1-Pyrroline-3-hydroxy-5-carboxylate + NAD+ + 2 H2O <=> L-erythro-4-Hydroxyglutamate + NADH + H+ (R04444, EC 1.2.1.88). Catalysed by 1-pyrroline-5-carboxylate dehydrogenase: rocA1.
- L-1-Pyrroline-3-hydroxy-5-carboxylate => L-erythro-4-Hydroxyglutamate. L-1-Pyrroline-3-hydroxy-5-carboxylate + NADP+ + 2 H2O <=> L-erythro-4-Hydroxyglutamate + NADPH + H+ (R04445, EC 1.2.1.88). Catalysed by 1-pyrroline-5-carboxylate dehydrogenase: rocA1.
- Peptide => L-Proline. Peptide + H2O <=> L-Proline + Peptide (R00135, EC 3.4.11.5). Catalysed by proline iminopeptidase: pip (BRDCF_p668).
